Pathway: sterol regulatory element-binding protein signaling pathway
Species: Heterocephalus glaber
Database: Rat Genome Database Pathway Ontology annotations
Description: The sterol regulatory element-binding protein (SREBP) pathway has important roles in the control of lipid and cholesterol metabolism. SREBPs are sterol-regulated transcription factors that belong to the bHLH family.
Identifier: PW:0000753
Parent terms: is a transcription pathway via transcription factor mediated signaling; is a basic helix-loop-helix signaling pathway
Evidence codes: ISO sequence orthology

Genes annotated directly (7):
- LOC101726620 (membrane-bound transcription factor site-2 protease): ISO PMID:19933148
- Mbtps1 (membrane bound transcription factor peptidase, site 1): ISO PMID:19933148
- Scap (SREBF chaperone): ISO PMID:19933148
- Srebf2 (sterol regulatory element binding transcription factor 2): ISO PMID:19933148
- Insig1 (insulin induced gene 1): ISO PMID:19933148
- Srebf1 (sterol regulatory element binding transcription factor 1): ISO PMID:19933148
- Insig2 (insulin induced gene 2): ISO PMID:19933148
